Thiamine biosynthesis in Hippea maritima DSM 10411

Genome GCF_000194135.1 (Campylobacterota); 4 of 11 orthologous groups present.

- ThiC, 4-amino-2-methyl-5-hydroxymethylpyrimidine (HMP) synthase ThiC (COG0422; EC 4.1.99.17): HIPMA_RS05395 (WP_013682053.1, 428 aa)
  5-amino-1-(5-phospho-beta-D-ribosyl)imidazole + S-adenosyl-L-methionine = 4-amino-2-methyl-5-(phosphooxymethyl)pyrimidine + CO + 5'-deoxyadenosine + formate + L-methionine + 3 H(+)
- ThiE, Thiamine monophosphate synthase (COG0352; EC 2.5.1.3): HIPMA_RS02300 (WP_013681458.1, 199 aa)
  (1) 2-[(2R,5Z)-2-carboxy-4-methylthiazol-5(2H)-ylidene]ethyl phosphate + 4-amino-2-methyl-5-(diphosphooxymethyl)pyrimidine + 2 H(+) = thiamine phosphate + CO2 + diphosphate. (2) 2-(2-carboxy-4-methylthiazol-5-yl)ethyl phosphate + 4-amino-2-methyl-5-(diphosphooxymethyl)pyrimidine + 2 H(+) = thiamine phosphate + CO2 + diphosphate. (3) 4-methyl-5-(2-phosphooxyethyl)-thiazole + 4-amino-2-methyl-5-(diphosphooxymethyl)pyrimidine + H(+) = thiamine phosphate + diphosphate
- ThiH, 2-iminoacetate synthase ThiH (COG1060; EC 4.1.99.19): HIPMA_RS04235 (WP_013681836.1, 359 aa), HIPMA_RS04240 (WP_013681837.1, 354 aa)
  L-tyrosine + S-adenosyl-L-methionine + NADPH = 2-iminoacetate + 4-methylphenol + 5'-deoxyadenosine + L-methionine + NADP(+)
- ThiL, Thiamine monophosphate kinase (COG0611; EC 2.7.4.16): HIPMA_RS01430 (WP_013681297.1, 307 aa)
  thiamine phosphate + ATP = thiamine diphosphate + ADP
Not found in this genome: ThiD (COG0351), ThiS (COG2104), ThiI (COG0301), ThiG (COG2022), ThiM (COG2145), ThiN (COG1564), ThiR (COG1992)
